Solute transport > carrier-mediated transport > APC superfamily > AAAP family > auxin transporter (AUX/LAX)
Utricularia gibba, MapMan bin assignment (PLAZA 5.0)

Identifier: 24.2.3.4.5
Parent bin: Solute transport > carrier-mediated transport > APC superfamily > AAAP family

Genes assigned to this bin (4):
unitig_26.g9914, unitig_27.g24845, unitig_37.g12665, unitig_46.g18406
